DUMP biosynthesis in Vespula pensylvanica

Class: Pyrimidine metabolism. Proteins placed by automatic annotation (unreviewed entries).

Sub-pathway: dUMP from dCTP (dUTP route)
Step 2 of 2: dUTP diphosphatase (EC 3.6.1.23). Genes: H0235_002097 (A0A834P996)
  dUTP + H2O = dUMP + diphosphate + H(+) [RHEA:10248]
